Path2Models BMID000000141102: Cysteine and methionine metabolism
Organism: Pelotomaculum thermopropionicum (strain DSM 13744 / JCM 10971 / SI)
22 reactions and 18 genes.
The model assigns no subsystems; reactions are grouped by the KEGG pathway of their KEGG reaction, so a group may be only a fragment of its pathway. Arrows are two-way because the pipeline did not curate directions.

1. ATP:L-aspartate 4-phosphotransferase, EC 2.7.2.4
   ATP + L-aspartate(1-) <=> 4-phosphonato-L-aspartic acid(2-) + ADP  (intracellular)
   Genes: PTH_1287 or PTH_1599

2. L-Aspartate-4-semialdehyde:NADP+ oxidoreductase (phosphorylating), EC 1.2.1.11
   H(+) + 4-phosphonato-L-aspartic acid(2-) + NADPH <=> L-aspartate 4-semialdehyde + NADP(+) + phosphate  (intracellular)
   Genes: PTH_1286

3. L-Homoserine:NAD+ oxidoreductase, EC 1.1.1.3
   H(+) + NADH(2-) + L-aspartate 4-semialdehyde <=> L-homoserine zwitterion + NAD(+)  (intracellular)
   Genes: PTH_1601

4. L-homoserine:NADP+ oxidoreductase, EC 1.1.1.3
   H(+) + L-aspartate 4-semialdehyde + NADPH <=> L-homoserine zwitterion + NADP(+)  (intracellular)
   Genes: PTH_1601

5. Acetyl-CoA:L-homoserine O-acetyltransferase, EC 2.3.1.31
   CoA + O-acetyl-L-homoserine zwitterion <=> acetyl-CoA(4-) + L-homoserine zwitterion  (intracellular)
   Genes: PTH_0250

6. acetyl-CoA:L-serine O-acetyltransferase, EC 2.3.1.30
   CoA + O-acetyl-L-serine zwitterion <=> acetyl-CoA(4-) + L-serine  (intracellular)
   Genes: PTH_0294

7. 3-Mercaptolactate:NAD+ oxidoreductase, EC 1.1.1.27
   H(+) + NADH(2-) + 3-mercaptopyruvate <=> NAD(+) + 3-Mercaptolactate  (intracellular)
   Genes: PTH_0747

8. 5-Methylthio-5-deoxy-D-ribose-1-phosphate ketol-isomerase, EC 5.3.1.23
   S-methyl-5-thio-alpha-D-ribose 1-phosphate(2-) <=> S-methyl-5-thio-D-ribulose 1-phosphate(2-)  (intracellular)
   Genes: PTH_1730

9. S-methyl-5'-thioadenosine:phosphate S-methyl-5-thio-alpha-D-ribosyl-transferase, EC 2.4.2.28
   adenine + S-methyl-5-thio-alpha-D-ribose 1-phosphate(2-) <=> 5'-S-methyl-5'-thioadenosine + phosphate  (intracellular)
   Genes: PTH_1731

10. S-adenosylmethioninamine:putrescine 3-aminopropyltransferase, EC 2.5.1.16
   H(+) + spermidine(3+) + 5'-S-methyl-5'-thioadenosine <=> putrescine + S-adenosylmethioninaminium  (intracellular)
   Genes: PTH_0945

11. S-adenosyl-L-methionine carboxy-lyase [(5-deoxy-5-adenosyl)(3-aminopropyl)methylsulfonium-forming], EC 4.1.1.50
   H(+) + S-adenosyl-L-methionine <=> CO(2) + S-adenosylmethioninaminium  (intracellular)
   Genes: PTH_1441

12. S-adenosylmethioninamine:spermidine 3-aminopropyltransferase, EC 2.5.1.16, 2.5.1.22
   H(+) + 5'-S-methyl-5'-thioadenosine + spermine(4+) <=> spermidine(3+) + S-adenosylmethioninaminium  (intracellular)
   Genes: PTH_0945

13. ATP:L-methionine S-adenosyltransferase, EC 2.5.1.6
   H2O + ATP + L-methionine zwitterion <=> diphosphate(3-) + S-adenosyl-L-methionine + phosphate  (intracellular)
   Genes: PTH_2759

14. S-Adenosyl-L-homocysteine hydrolase, EC 3.3.1.1
   S-adenosyl-L-homocysteine + H2O <=> homocysteine zwitterion + adenosine  (intracellular)
   Genes: PTH_1729

15. O-acetyl-L-homoserine:hydrogen sulfide S-(3-amino-3-carboxypropyl)transferase, EC 2.5.1.49, 4.2.99.10, 4.2.99.8
   O-acetyl-L-homoserine zwitterion + hydrogen sulfide <=> homocysteine zwitterion + acetate  (intracellular)
   Genes: PTH_0253

16. O3-acetyl-L-serine:hydrogen-sulfide 2-amino-2-carboxyethyltransferase, EC 2.5.1.47, 2.5.1.49, 2.5.1.65, 4.2.99.8
   acetate + L-cysteine zwitterion <=> O-acetyl-L-serine zwitterion + hydrogen sulfide  (intracellular)
   Genes: PTH_0247 or PTH_2596

17. O3-Acetyl-L-serine acetate-lyase (adding hydrogen sulfide), EC 2.5.1.47, 2.5.1.48
   H(+) + S-sulfo-L-cysteine + acetate <=> trioxidosulfanidosulfate(1-) + O-acetyl-L-serine zwitterion  (intracellular)
   Genes: PTH_2596

18. O-acetyl-L-homoserine acetate-lyase (L-homocysteine forming), EC 2.5.1.49
   H(+) + thioredoxin + trioxidosulfanidosulfate(1-) + O-acetyl-L-homoserine zwitterion <=> homocysteine zwitterion + thioredoxin disulfide + acetate + HSO(3)(-)  (intracellular)
   Genes: PTH_0253

19. L-cysteate:2-oxoglutarate aminotransferase, EC 2.6.1.1
   2-oxoglutarate + L-cysteate(1-) <=> 3-sulfonatopyruvate(2-) + L-glutamate  (intracellular)
   Genes: PTH_1421 or PTH_1798

20. 3-sulfino-L-alanine:2-oxoglutarate aminotransferase, EC 2.6.1.-, 2.6.1.1
   2-oxoglutarate + 3-sulfino-L-alanine <=> 3-sulfinyl-pyruvate + L-glutamate  (intracellular)
   Genes: PTH_1421 or PTH_1798

21. L-Cysteine:2-oxoglutarate aminotransferase, EC 2.6.1.1, 2.6.1.3
   2-oxoglutarate + L-cysteine zwitterion <=> 3-mercaptopyruvate + L-glutamate  (intracellular)
   Genes: PTH_1421 or PTH_1798

22. L-cysteine:2-oxoglutarate aminotransferase, EC 2.6.1.1
   2-oxoglutarate + L-cysteine zwitterion <=> 3-mercaptopyruvate + glutamate(1-)  (intracellular)
   Genes: PTH_1421 or PTH_1798

Genes: PTH_1287, PTH_1599, PTH_1286, PTH_1601, PTH_1730, PTH_1731, PTH_0945, PTH_1441, PTH_2759, PTH_1729, PTH_0247, PTH_2596, PTH_0294, PTH_1421, PTH_1798, PTH_0747, PTH_0250, PTH_0253